L-homocysteine biosynthesis in Nocardia vermiculata

Class: Amino-acid biosynthesis. Proteins placed by automatic annotation (unreviewed entries).

Sub-pathway: L-homocysteine from S-adenosyl-L-homocysteine
Step 1 of 1: adenosylhomocysteinase (EC 3.13.2.1). Genes: ahcY (HGA08_02845, A0A846XVN3)
  S-adenosyl-L-homocysteine + H2O = L-homocysteine + adenosine [RHEA:21708]
